Organism: Glutamicibacter soli. Proteins placed by automatic annotation (unreviewed entries).

Sub-pathway: S-adenosyl-L-methionine from L-methionine
Step 1 of 1: methionine adenosyltransferase (EC 2.5.1.6). Genes: metK (C1H84_00655, A0A365YMA9)
  L-methionine + ATP + H2O = S-adenosyl-L-methionine + phosphate + diphosphate [RHEA:21080]

Pathway: S-adenosyl-L-methionine biosynthesis (amino-acid biosynthesis) in Glutamicibacter soli.
